One subsystem of AGORA2 Alistipes senegalensis JC50, a genome-scale metabolic model of Alistipes senegalensis JC50, version 2.01: 14 reactions and 19 genes.

- D-Fructose 1-phosphate <=> Dihydroxyacetone phosphate + D-Glyceraldehyde in the cytosol. D-Fructose 1-Phosphate D-Glyceraldehyde-3-Phosphate-Lyase (EC 4.1.2.13), encoded by HGAL_RS12005.
- L-Rhamnulose 1-phosphate <=> Dihydroxyacetone phosphate + (S)-lactaldehyde in the cytosol. Rhamnulose-1-phosphate aldolase (EC 4.1.2.19), encoded by HGAL_RS02835.
- L-fucose <=> L-fuculose in the cytosol. L-fucose isomerase (EC 5.3.1.25), encoded by HGAL_RS13715 or HGAL_RS17590.
- ATP + D-Mannose => ADP + H+ + D-Mannose 6-phosphate in the cytosol. Hexokinase (D-Mannose:ATP) (EC 2.7.1.1, 2.7.1.7), no gene assigned.
- D-Mannose 6-phosphate <=> D-Fructose 6-phosphate in the cytosol. Mannose-6-Phosphate Isomerase (EC 5.3.1.8), encoded by HGAL_RS02995 or HGAL_RS12120.
- D-Mannose 1-phosphate <=> D-Mannose 6-phosphate in the cytosol. Phosphomannomutase (EC 5.4.2.8), encoded by HGAL_RS05660.
- GDP + H+ + D-Mannose 1-phosphate => GDP-alpha-D-mannose(2-) + phosphate in the cytosol. Mannose-1-Phosphate Guanylyltransferase (GDP) (EC 2.7.7.22), encoded by HGAL_RS01215.
- GDP-alpha-D-mannose(2-) => GDP-4-dehydro-6-deoxy-alpha-D-mannose(2-) + H2O in the cytosol. GDP-D-Mannose Dehydratase (EC 4.2.1.47), encoded by HGAL_RS16450.
- GDP-4-dehydro-6-deoxy-alpha-D-mannose(2-) + H+ + NADPH => GDP-L-fucose(2-) + NADP+ in the cytosol. GDP-L-Fucose Synthase (EC 1.1.1.271), encoded by HGAL_RS04850.
- H2O + mannotriose (beta-1,4) <=> D-Galactose + Melibiose in the cytosol. Alpha-galactosidase (EC 3.2.1.22), encoded by HGAL_RS02890 or HGAL_RS16255 or HGAL_RS02895 or HGAL_RS14120 or HGAL_RS04060 or HGAL_RS02830.
- L-Rhamnose <=> L-Rhamnulose in the cytosol. L-rhamnose isomerase (EC 5.3.1.14), encoded by HGAL_RS02845.
- ATP + L-Rhamnulose => ADP + H+ + L-Rhamnulose 1-phosphate in the cytosol. rhamnulokinase (EC 2.7.1.5), encoded by HGAL_RS02850.
- D-glucose <=> D-Fructose in the cytosol. xylose isomerase (EC 5.3.1.5), encoded by HGAL_RS08815.
- ATP + D-Fructose => ADP + D-Fructose 6-phosphate + H+ in the cytosol. Hexokinase (D-Fructose:ATP) (EC 2.7.1.1, 2.7.1.4), no gene assigned.

Genes: HGAL_RS12005, HGAL_RS13715, HGAL_RS17590, HGAL_RS04850, HGAL_RS16450, HGAL_RS01215, HGAL_RS02995, HGAL_RS12120, HGAL_RS02890, HGAL_RS16255, HGAL_RS02895, HGAL_RS14120, HGAL_RS04060, HGAL_RS02830, HGAL_RS05660, HGAL_RS02845, HGAL_RS02850, HGAL_RS02835, HGAL_RS08815

Subsystem: Fructose and mannose metabolism